Pathway: Homologous recombination - Polycladomyces abyssicola
KEGG pathway pabs03440
Organism: Polycladomyces abyssicola (Prokaryotes > Bacteria > Bacilli > Polycladomyces)
The steps and any description are KEGG's general ones. This genome's genes are matched to them by orthology.
Class: Genetic Information Processing > Replication and repair

## Genes
* recJ (JIR001_11330): single-stranded-DNA-specific exonuclease RecJ [K07462; EC 3.1.-.-]
* ssbA (JIR001_31770): single-stranded DNA-binding protein A [K03111]
* recF (JIR001_00040): DNA replication and repair protein RecF [K03629]
* recO (JIR001_21940): DNA repair protein RecO [K03584]
* recR (JIR001_00300): recombination protein RecR [K06187]
* recA (JIR001_17960): protein RecA [K03553]
* polA (JIR001_08630): DNA polymerase [K02335; EC 2.7.7.7]
* ruvA (JIR001_11040): Holliday junction ATP-dependent DNA helicase RuvA [K03550]
* ruvB (JIR001_11050): Holliday junction ATP-dependent DNA helicase RuvB [K03551; EC 5.6.2.4]
* JIR001_11030: crossover junction endodeoxyribonuclease RuvC [K01159; EC 3.1.21.10]
* recG (JIR001_19560): ATP-dependent DNA helicase RecG [K03655; EC 5.6.2.4]
* recD (JIR001_22840): ATP-dependent RecD-like DNA helicase [K03581; EC 3.1.11.5]
* JIR001_08280: DNA-directed DNA polymerase [K02337; EC 2.7.7.7]
* polC (JIR001_18450): DNA polymerase III PolC-type [K03763; EC 2.7.7.7]
* dnaN (JIR001_00020): DNA polymerase III subunit beta [K02338; EC 2.7.7.7]
* JIR001_00280: DNA polymerase III subunit gamma/tau [K02343; EC 2.7.7.7]
* holA (JIR001_22370): DNA polymerase III subunit delta [K02340; EC 2.7.7.7]
* holB (JIR001_00370): DNA polymerase III subunit delta' [K02341; EC 2.7.7.7]
* priA (JIR001_19770): primosomal protein N' [K04066; EC 5.6.2.4]
